A KEGG organism pathway
Organism: Nitrosospira lacus (Prokaryotes > Bacteria > Betaproteobacteria > Nitrosospira)
Derived from the reference map by orthology, which does not show that the pathway is active here.

Reactions:
L-Tyrosine <=> 3-(4-Hydroxyphenyl)pyruvate. L-Tyrosine + 2-Oxoglutarate <=> 3-(4-Hydroxyphenyl)pyruvate + L-Glutamate (R00734, EC 2.6.1.1, 2.6.1.9). Catalysed by aspartate aminotransferase: EBAPG3_009925; histidinol-phosphate aminotransferase: EBAPG3_006325, EBAPG3_013930.
L-Tyrosine => 3,4-Dihydroxy-L-phenylalanine. L-Tyrosine + Oxygen <=> 3,4-Dihydroxy-L-phenylalanine + H2O (R00731, EC 1.14.18.1). Catalysed by tyrosinase: EBAPG3_013745, EBAPG3_007900, EBAPG3_008435, EBAPG3_010310.
5,6-Dihydroxyindole => Indole-5,6-quinone. 2 5,6-Dihydroxyindole + Oxygen <=> 2 Indole-5,6-quinone + 2 H2O (R04884, EC 1.14.18.1). Catalysed by tyrosinase: EBAPG3_013745, EBAPG3_007900, EBAPG3_008435, EBAPG3_010310.
Tyramine => 4-Hydroxyphenylacetaldehyde. Tyramine + H2O + Oxygen <=> 4-Hydroxyphenylacetaldehyde + Ammonia + Hydrogen peroxide (R02382, EC 1.4.3.4). Catalysed by monoamine oxidase: EBAPG3_010685.
4-Hydroxyphenylacetaldehyde => 4-Hydroxyphenylethanol. 4-Hydroxyphenylethanol + NAD+ <=> 4-Hydroxyphenylacetaldehyde + NADH + H+ (R04304, EC 1.1.1.90). Catalysed by aryl-alcohol dehydrogenase: EBAPG3_008565.
L-Tyrosine => Dopaquinone. 3,4-Dihydroxy-L-phenylalanine + L-Tyrosine + Oxygen <=> Dopaquinone + 3,4-Dihydroxy-L-phenylalanine + H2O (R02078, EC 1.14.18.1). Catalysed by tyrosinase: EBAPG3_013745, EBAPG3_007900, EBAPG3_008435, EBAPG3_010310.
Succinate semialdehyde => Succinate. Succinate semialdehyde + NAD+ + H2O <=> Succinate + NADH + H+ (R00713, EC 1.2.1.16). Catalysed by succinate-semialdehyde dehydrogenase / glutarate-semialdehyde dehydrogenase: EBAPG3_000615.
Succinate semialdehyde => Succinate. Succinate semialdehyde + NADP+ + H2O <=> Succinate + NADPH + H+ (R00714, EC 1.2.1.16, 1.2.1.79). Catalysed by succinate-semialdehyde dehydrogenase / glutarate-semialdehyde dehydrogenase: EBAPG3_000615.
Dopamine => 3,4-Dihydroxyphenylacetaldehyde. Dopamine + H2O + Oxygen <=> 3,4-Dihydroxyphenylacetaldehyde + Ammonia + Hydrogen peroxide (R04300, EC 1.4.3.4). Catalysed by monoamine oxidase: EBAPG3_010685.
3-Methoxytyramine => 3-Methoxy-4-hydroxyphenylacetaldehyde. 3-Methoxytyramine + H2O + Oxygen <=> 3-Methoxy-4-hydroxyphenylacetaldehyde + Hydrogen peroxide + Ammonia (R04890, EC 1.4.3.4). Catalysed by monoamine oxidase: EBAPG3_010685.
L-Noradrenaline => 3,4-Dihydroxymandelaldehyde. L-Noradrenaline + H2O + Oxygen <=> 3,4-Dihydroxymandelaldehyde + Ammonia + Hydrogen peroxide (R02532, EC 1.4.3.4). Catalysed by monoamine oxidase: EBAPG3_010685.
L-Normetanephrine => 3-Methoxy-4-hydroxyphenylglycolaldehyde. L-Normetanephrine + H2O + Oxygen <=> 3-Methoxy-4-hydroxyphenylglycolaldehyde + Ammonia + Hydrogen peroxide (R04893, EC 1.4.3.4). Catalysed by monoamine oxidase: EBAPG3_010685.
L-Adrenaline => 3,4-Dihydroxymandelaldehyde. L-Adrenaline + H2O + Oxygen <=> 3,4-Dihydroxymandelaldehyde + Methylamine + Hydrogen peroxide (R02919, EC 1.4.3.4). Catalysed by monoamine oxidase: EBAPG3_010685.
L-Metanephrine => 3-Methoxy-4-hydroxyphenylglycolaldehyde. L-Metanephrine + H2O + Oxygen <=> 3-Methoxy-4-hydroxyphenylglycolaldehyde + Hydrogen peroxide + Methylamine (R04894, EC 1.4.3.4). Catalysed by monoamine oxidase: EBAPG3_010685.
3,4-Dihydroxyphenylethyleneglycol <=> 3,4-Dihydroxymandelaldehyde. 3,4-Dihydroxyphenylethyleneglycol + NAD+ <=> 3,4-Dihydroxymandelaldehyde + NADH + H+ (R04880, EC 1.1.1.1). Catalysed by S-(hydroxymethyl)glutathione dehydrogenase / alcohol dehydrogenase: EBAPG3_014565; alcohol dehydrogenase, propanol-preferring: EBAPG3_007040.

The pathway described above: Tyrosine metabolism - Nitrosospira lacus
KEGG pathway nlc00350
Class: Metabolism > Amino acid metabolism
